Clusters of the STRING functional association network
Organism: Triticum urartu

Mixed, incl. Polyprenyltransferase activity, and Mvd1, C-terminal: TRIUR3_04717, TRIUR3_33367, TRIUR3_19923, TRIUR3_18068, TRIUR3_18593, TRIUR3_07224, TRIUR3_16271
Protein of unknown function (DUF1677), and Ent-copalyl diphosphate synthase activity: TRIUR3_04996, TRIUR3_32697, TRIUR3_13579, T1NJM7_TRIUA, T1NQ08_TRIUA
Mixed, incl. Isopentenyl diphosphate biosynthetic process, methylerythritol 4-phosphate pathway, and Carotene biosynthetic process: TRIUR3_23143, TRIUR3_12554, TRIUR3_18416, TRIUR3_21209, TRIUR3_05726, TRIUR3_11259, TRIUR3_05725, TRIUR3_09100, TRIUR3_29442, TRIUR3_29464, TRIUR3_33626, TRIUR3_13950, TRIUR3_02082, TRIUR3_08008, TRIUR3_33425, TRIUR3_33302, TRIUR3_02845, TRIUR3_34182, T1M8H6_TRIUA, T1MBT0_TRIUA, T1NJ61_TRIUA, T1NR16_TRIUA
Carotene biosynthetic process, and Prolycopene isomerase-like: TRIUR3_12554, TRIUR3_18416, TRIUR3_05726, TRIUR3_05725, TRIUR3_33626, TRIUR3_13950, TRIUR3_08008, TRIUR3_33425, TRIUR3_02845, TRIUR3_34182, T1NJ61_TRIUA, T1NR16_TRIUA
15-cis-phytoene synthase activity, and Phytoene dehydrogenase activity: TRIUR3_12554, TRIUR3_18416, TRIUR3_33626, TRIUR3_13950, TRIUR3_33425
Isopentenyl diphosphate biosynthetic process, methylerythritol 4-phosphate pathway: TRIUR3_23143, TRIUR3_21209, TRIUR3_09100, TRIUR3_02082, TRIUR3_33302, T1MBT0_TRIUA
Ubiquinol biosynthesis, and ABC1 atypical kinase-like domain: TRIUR3_23867, COQ3, TRIUR3_08547, TRIUR3_24265, TRIUR3_32439, TRIUR3_24264, TRIUR3_12717, TRIUR3_06455, TRIUR3_06654, TRIUR3_17956, TRIUR3_00809, TRIUR3_19267, TRIUR3_26413, TRIUR3_11796, TRIUR3_25139, TRIUR3_32581, COQ5, TRIUR3_26442, TRIUR3_17000, TRIUR3_06181, TRIUR3_02967, TRIUR3_33699, TRIUR3_08174, TRIUR3_14775, TRIUR3_04048, TRIUR3_14441, TRIUR3_09493, MENG, T1NMW9_TRIUA, T1NNM6_TRIUA, T1NWZ4_TRIUA
Ubiquinol biosynthesis, and Vitamin E metabolic process: TRIUR3_23867, COQ3, TRIUR3_08547, TRIUR3_24265, TRIUR3_24264, TRIUR3_06455, TRIUR3_06654, TRIUR3_17956, TRIUR3_00809, TRIUR3_19267, TRIUR3_25139, TRIUR3_32581, COQ5, TRIUR3_26442, TRIUR3_17000, TRIUR3_06181, TRIUR3_02967, TRIUR3_14775, TRIUR3_14441, TRIUR3_09493, MENG, T1NMW9_TRIUA, T1NNM6_TRIUA, T1NWZ4_TRIUA
Ubiquinol biosynthesis, and Homogentisate solanesyltransferase AtHST-like: COQ3, TRIUR3_08547, TRIUR3_24265, TRIUR3_24264, TRIUR3_06455, TRIUR3_06654, TRIUR3_17956, TRIUR3_00809, TRIUR3_32581, COQ5, TRIUR3_17000, TRIUR3_02967, TRIUR3_14775, TRIUR3_14441, T1NNM6_TRIUA
Ubiquinol biosynthesis: COQ3, TRIUR3_24264, TRIUR3_17956, TRIUR3_17000, TRIUR3_02967, TRIUR3_14775
Mixed, incl. 1-deoxy-D-xylulose 5-phosphate reductoisomerase, and EF hand: TRIUR3_04078, TRIUR3_34447, TRIUR3_16470, TRIUR3_30881, TRIUR3_14314
Vitamin E metabolic process: TRIUR3_08547, TRIUR3_06455, TRIUR3_06654, TRIUR3_32581, TRIUR3_14441, T1NNM6_TRIUA
Putative cyclase, and Ubiquinone binding: TRIUR3_23867, TRIUR3_19267, TRIUR3_25139, TRIUR3_09493, T1NWZ4_TRIUA
ABC1 atypical kinase-like domain: TRIUR3_32439, TRIUR3_11796, TRIUR3_33699, TRIUR3_08174, TRIUR3_04048
Heme biosynthetic process, and Biotin metabolic process: TRIUR3_04952, TRIUR3_15644, TRIUR3_33807, TRIUR3_07368, TRIUR3_24862, TRIUR3_30231, TRIUR3_15932, TRIUR3_13813, TRIUR3_04062, TRIUR3_10248, TRIUR3_23685, TRIUR3_21733, TRIUR3_24923, TRIUR3_11258, TRIUR3_11491, TRIUR3_16845, TRIUR3_25295, TRIUR3_13631, TRIUR3_10936, TRIUR3_30476, TRIUR3_27464, TRIUR3_16844, TRIUR3_27586, TRIUR3_34148, TRIUR3_04580, TRIUR3_33831, TRIUR3_19082, TRIUR3_10893, TRIUR3_05999, TRIUR3_21438, TRIUR3_15757, TRIUR3_11341, TRIUR3_12661, TRIUR3_14614, TRIUR3_01462, TRIUR3_26174, T1LMZ1_TRIUA, T1MNB3_TRIUA, T1N1N2_TRIUA
Heme biosynthetic process, and Magnesium chelatase activity: TRIUR3_15644, TRIUR3_33807, TRIUR3_07368, TRIUR3_30231, TRIUR3_15932, TRIUR3_13813, TRIUR3_04062, TRIUR3_10248, TRIUR3_23685, TRIUR3_21733, TRIUR3_24923, TRIUR3_11258, TRIUR3_11491, TRIUR3_25295, TRIUR3_10936, TRIUR3_30476, TRIUR3_27464, TRIUR3_27586, TRIUR3_34148, TRIUR3_04580, TRIUR3_33831, TRIUR3_19082, TRIUR3_10893, TRIUR3_05999, TRIUR3_15757, TRIUR3_12661, TRIUR3_14614, TRIUR3_01462, TRIUR3_26174, T1MNB3_TRIUA, T1N1N2_TRIUA
Heme biosynthetic process, and Magnesium chelatase activity: TRIUR3_33807, TRIUR3_07368, TRIUR3_30231, TRIUR3_15932, TRIUR3_13813, TRIUR3_04062, TRIUR3_21733, TRIUR3_24923, TRIUR3_11258, TRIUR3_11491, TRIUR3_25295, TRIUR3_10936, TRIUR3_30476, TRIUR3_27464, TRIUR3_27586, TRIUR3_34148, TRIUR3_04580, TRIUR3_33831, TRIUR3_10893, TRIUR3_05999, TRIUR3_15757, TRIUR3_12661, TRIUR3_14614, TRIUR3_26174, T1MNB3_TRIUA, T1N1N2_TRIUA
Protoporphyrinogen IX metabolic process, and Magnesium chelatase activity: TRIUR3_33807, TRIUR3_07368, TRIUR3_15932, TRIUR3_13813, TRIUR3_04062, TRIUR3_21733, TRIUR3_24923, TRIUR3_11258, TRIUR3_11491, TRIUR3_10936, TRIUR3_30476, TRIUR3_27586, TRIUR3_34148, TRIUR3_33831, TRIUR3_05999, TRIUR3_15757, TRIUR3_12661, TRIUR3_14614, TRIUR3_26174, T1MNB3_TRIUA, T1N1N2_TRIUA
Protoporphyrinogen IX metabolic process: TRIUR3_33807, TRIUR3_07368, TRIUR3_13813, TRIUR3_21733, TRIUR3_11491, TRIUR3_30476, TRIUR3_27586, TRIUR3_33831, TRIUR3_05999, TRIUR3_12661, TRIUR3_26174, T1N1N2_TRIUA
Protoporphyrinogen IX metabolic process: TRIUR3_33807, TRIUR3_07368, TRIUR3_13813, TRIUR3_21733, TRIUR3_11491, TRIUR3_27586, TRIUR3_05999
Coproporphyrinogen III oxidase, and Uroporphyrinogen decarboxylase HemE: TRIUR3_30476, TRIUR3_33831, TRIUR3_12661, TRIUR3_26174, T1N1N2_TRIUA
Magnesium chelatase activity, and Ferrochelatase: TRIUR3_15932, TRIUR3_10936, TRIUR3_34148, TRIUR3_15757, TRIUR3_14614, T1MNB3_TRIUA
Protein FLUORESCENT IN BLUE LIGHT, and Regulation of heme biosynthetic process: TRIUR3_15644, TRIUR3_10248, TRIUR3_23685, TRIUR3_19082, TRIUR3_01462
Biotin metabolic process: TRIUR3_16845, TRIUR3_13631, TRIUR3_16844, TRIUR3_21438, TRIUR3_11341
Mixed, incl. Betalain biosynthesis, and Aromatic amino acid lyase: TRIUR3_06202, TRIUR3_28259, TRIUR3_01622, TRIUR3_05015, TRIUR3_23087, TRIUR3_15127, TRIUR3_15935, TRIUR3_08549, TRIUR3_19787, TRIUR3_34982, TRIUR3_28491, TRIUR3_33686, TRIUR3_06746, TRIUR3_31565, TRIUR3_34201, TRIUR3_17679, TRIUR3_29261, TRIUR3_01484, TRIUR3_18076, TRIUR3_14407, TRIUR3_22523, TRIUR3_20185, TRIUR3_16734, TRIUR3_34029, TRIUR3_12112, TRIUR3_16822, TRIUR3_14406, TRIUR3_16112, TRIUR3_27546, TRIUR3_26414, TRIUR3_27791, TRIUR3_17583, TRIUR3_02599, TRIUR3_15324, TRIUR3_16723, TRIUR3_18075, TRIUR3_26802, TRIUR3_21651, TRIUR3_20278, TRIUR3_00778, TRIUR3_17779, TRIUR3_02598, TRIUR3_15323, TRIUR3_10115, TRIUR3_01783, TRIUR3_21650, TRIUR3_30546, TRIUR3_07651, T1LQB6_TRIUA, T1LS27_TRIUA, T1M761_TRIUA, T1MET5_TRIUA, T1MHH4_TRIUA, T1MIK0_TRIUA, T1MJE3_TRIUA, T1N8M5_TRIUA, T1N933_TRIUA, T1NKP0_TRIUA, T1NND5_TRIUA, T1NPA8_TRIUA
Mixed, incl. Betalain biosynthesis, and Aromatic amino acid lyase: TRIUR3_01622, TRIUR3_05015, TRIUR3_23087, TRIUR3_15127, TRIUR3_15935, TRIUR3_08549, TRIUR3_34982, TRIUR3_28491, TRIUR3_06746, TRIUR3_31565, TRIUR3_34201, TRIUR3_17679, TRIUR3_29261, TRIUR3_01484, TRIUR3_18076, TRIUR3_14407, TRIUR3_22523, TRIUR3_20185, TRIUR3_16734, TRIUR3_12112, TRIUR3_16822, TRIUR3_14406, TRIUR3_16112, TRIUR3_27546, TRIUR3_26414, TRIUR3_27791, TRIUR3_17583, TRIUR3_02599, TRIUR3_15324, TRIUR3_16723, TRIUR3_18075, TRIUR3_26802, TRIUR3_21651, TRIUR3_20278, TRIUR3_00778, TRIUR3_17779, TRIUR3_02598, TRIUR3_15323, TRIUR3_10115, TRIUR3_01783, TRIUR3_21650, TRIUR3_30546, TRIUR3_07651, T1LQB6_TRIUA, T1LS27_TRIUA, T1M761_TRIUA, T1MET5_TRIUA, T1MHH4_TRIUA, T1MIK0_TRIUA, T1MJE3_TRIUA, T1N8M5_TRIUA, T1N933_TRIUA, T1NKP0_TRIUA, T1NND5_TRIUA, T1NPA8_TRIUA
Betalain biosynthesis, and Cysteine oxygenase/2-aminoethanethiol dioxygenase: TRIUR3_01622, TRIUR3_05015, TRIUR3_23087, TRIUR3_15127, TRIUR3_15935, TRIUR3_08549, TRIUR3_34982, TRIUR3_28491, TRIUR3_31565, TRIUR3_34201, TRIUR3_17679, TRIUR3_29261, TRIUR3_01484, TRIUR3_18076, TRIUR3_16734, TRIUR3_12112, TRIUR3_16822, TRIUR3_16112, TRIUR3_26414, TRIUR3_27791, TRIUR3_17583, TRIUR3_16723, TRIUR3_18075, TRIUR3_26802, TRIUR3_21651, TRIUR3_20278, TRIUR3_00778, TRIUR3_01783, TRIUR3_21650, TRIUR3_30546, TRIUR3_07651, T1LQB6_TRIUA, T1LS27_TRIUA, T1M761_TRIUA, T1MHH4_TRIUA, T1MIK0_TRIUA, T1N8M5_TRIUA, T1N933_TRIUA, T1NKP0_TRIUA, T1NND5_TRIUA, T1NPA8_TRIUA
Betalain biosynthesis, and Cysteine oxygenase/2-aminoethanethiol dioxygenase: TRIUR3_01622, TRIUR3_05015, TRIUR3_23087, TRIUR3_15127, TRIUR3_08549, TRIUR3_34982, TRIUR3_28491, TRIUR3_31565, TRIUR3_34201, TRIUR3_17679, TRIUR3_29261, TRIUR3_18076, TRIUR3_12112, TRIUR3_16822, TRIUR3_16112, TRIUR3_26414, TRIUR3_27791, TRIUR3_17583, TRIUR3_16723, TRIUR3_18075, TRIUR3_26802, TRIUR3_21651, TRIUR3_20278, TRIUR3_00778, TRIUR3_21650, TRIUR3_30546, TRIUR3_07651, T1LQB6_TRIUA, T1LS27_TRIUA, T1M761_TRIUA, T1MHH4_TRIUA, T1MIK0_TRIUA, T1N8M5_TRIUA, T1NKP0_TRIUA, T1NPA8_TRIUA
Betalain biosynthesis, and Alanine transport: TRIUR3_01622, TRIUR3_05015, TRIUR3_23087, TRIUR3_15127, TRIUR3_08549, TRIUR3_34982, TRIUR3_28491, TRIUR3_34201, TRIUR3_17679, TRIUR3_29261, TRIUR3_18076, TRIUR3_16822, TRIUR3_16112, TRIUR3_26414, TRIUR3_27791, TRIUR3_17583, TRIUR3_16723, TRIUR3_26802, TRIUR3_21651, TRIUR3_20278, TRIUR3_00778, TRIUR3_21650, TRIUR3_30546, T1LQB6_TRIUA, T1LS27_TRIUA, T1M761_TRIUA, T1MHH4_TRIUA, T1MIK0_TRIUA, T1N8M5_TRIUA, T1NPA8_TRIUA
Betalain biosynthesis: TRIUR3_05015, TRIUR3_23087, TRIUR3_15127, TRIUR3_34982, TRIUR3_28491, TRIUR3_34201, TRIUR3_17679, TRIUR3_16822, TRIUR3_16112, TRIUR3_27791, TRIUR3_17583, TRIUR3_16723, TRIUR3_26802, TRIUR3_21651, TRIUR3_20278, TRIUR3_00778, TRIUR3_21650, TRIUR3_30546, T1LQB6_TRIUA, T1LS27_TRIUA, T1M761_TRIUA, T1MHH4_TRIUA, T1MIK0_TRIUA, T1N8M5_TRIUA, T1NPA8_TRIUA
Betalain biosynthesis: TRIUR3_05015, TRIUR3_23087, TRIUR3_15127, TRIUR3_34982, TRIUR3_28491, TRIUR3_34201, TRIUR3_16822, TRIUR3_16112, TRIUR3_27791, TRIUR3_16723, TRIUR3_26802, TRIUR3_20278, TRIUR3_21650, TRIUR3_30546, T1LQB6_TRIUA, T1M761_TRIUA, T1MHH4_TRIUA, T1N8M5_TRIUA, T1NPA8_TRIUA
Aromatic-L-amino-acid decarboxylase, and Saccharopine dehydrogenase activity: TRIUR3_05015, TRIUR3_23087, TRIUR3_15127, TRIUR3_34982, TRIUR3_28491, TRIUR3_34201, TRIUR3_16822, TRIUR3_16112, TRIUR3_27791, TRIUR3_26802, TRIUR3_21650, TRIUR3_30546, T1LQB6_TRIUA, T1N8M5_TRIUA
Mixed, incl. L-tryptophan decarboxylase activity, and Saccharopine dehydrogenase activity: TRIUR3_05015, TRIUR3_15127, TRIUR3_28491, TRIUR3_16112, TRIUR3_21650, TRIUR3_30546, T1N8M5_TRIUA
Mixed, incl. EML4 and NUDC in mitotic spindle formation, and Dynein complex: TRIUR3_08469, TRIUR3_27202, TRIUR3_32731, TRIUR3_08211, TRIUR3_05612, TRIUR3_10140, TRIUR3_23532, TRIUR3_01523, TRIUR3_31806, TRIUR3_17763, TRIUR3_13675, TRIUR3_15597, TRIUR3_26086, TRIUR3_23913, TRIUR3_29342, TRIUR3_05802, TRIUR3_16774, TRIUR3_15228, TRIUR3_16004, TRIUR3_23652, TRIUR3_12902, TRIUR3_24074, TRIUR3_09525, TRIUR3_19257, TRIUR3_09831, TRIUR3_13027, TRIUR3_01567, TRIUR3_25526, TRIUR3_19256, TRIUR3_12271, TRIUR3_05431, TRIUR3_08140, TRIUR3_09129, TRIUR3_14912, TRIUR3_14173, TRIUR3_01929, TRIUR3_10460, TRIUR3_17105, TRIUR3_16078, TRIUR3_26861, TRIUR3_01938, TRIUR3_31384, TRIUR3_05767, TRIUR3_25989, TRIUR3_31430, T1LKT2_TRIUA, T1LZR6_TRIUA, T1MED4_TRIUA, T1MLA7_TRIUA, T1MRC3_TRIUA, T1MRH4_TRIUA, T1MT32_TRIUA, T1MVZ4_TRIUA, T1N835_TRIUA, T1NA73_TRIUA, T1NF96_TRIUA
EML4 and NUDC in mitotic spindle formation, and Dynein complex: TRIUR3_08469, TRIUR3_27202, TRIUR3_32731, TRIUR3_05612, TRIUR3_10140, TRIUR3_23532, TRIUR3_01523, TRIUR3_31806, TRIUR3_17763, TRIUR3_13675, TRIUR3_15597, TRIUR3_26086, TRIUR3_23913, TRIUR3_29342, TRIUR3_05802, TRIUR3_16774, TRIUR3_15228, TRIUR3_16004, TRIUR3_23652, TRIUR3_12902, TRIUR3_24074, TRIUR3_09525, TRIUR3_19257, TRIUR3_09831, TRIUR3_13027, TRIUR3_01567, TRIUR3_19256, TRIUR3_12271, TRIUR3_05431, TRIUR3_08140, TRIUR3_09129, TRIUR3_01929, TRIUR3_10460, TRIUR3_17105, TRIUR3_26861, TRIUR3_31384, TRIUR3_25989, TRIUR3_31430, T1LKT2_TRIUA, T1LZR6_TRIUA, T1MED4_TRIUA, T1MLA7_TRIUA, T1MRC3_TRIUA, T1MT32_TRIUA, T1MVZ4_TRIUA, T1N835_TRIUA, T1NA73_TRIUA, T1NF96_TRIUA
Aromatic amino acid lyase, and D-cysteine desulfhydrase activity: TRIUR3_14407, TRIUR3_20185, TRIUR3_14406, TRIUR3_27546, TRIUR3_02599, TRIUR3_15324, TRIUR3_02598, TRIUR3_15323, T1MET5_TRIUA, T1MJE3_TRIUA
Metal-dependent hydrolase, composite domain superfamily, and Aromatic amino acid lyase: TRIUR3_14407, TRIUR3_14406, TRIUR3_02599, TRIUR3_15324, TRIUR3_02598
Mixed, incl. Structural constituent of cytoskeleton, and Dynein: TRIUR3_27202, TRIUR3_32731, TRIUR3_05612, TRIUR3_10140, TRIUR3_23532, TRIUR3_01523, TRIUR3_17763, TRIUR3_13675, TRIUR3_15597, TRIUR3_26086, TRIUR3_23913, TRIUR3_29342, TRIUR3_05802, TRIUR3_16774, TRIUR3_15228, TRIUR3_16004, TRIUR3_23652, TRIUR3_24074, TRIUR3_09525, TRIUR3_19257, TRIUR3_09831, TRIUR3_13027, TRIUR3_01567, TRIUR3_19256, TRIUR3_12271, TRIUR3_05431, TRIUR3_08140, TRIUR3_09129, TRIUR3_01929, TRIUR3_10460, TRIUR3_17105, TRIUR3_26861, TRIUR3_31384, TRIUR3_25989, TRIUR3_31430, T1LKT2_TRIUA, T1LZR6_TRIUA, T1MRC3_TRIUA, T1MT32_TRIUA, T1MVZ4_TRIUA, T1N835_TRIUA, T1NA73_TRIUA, T1NF96_TRIUA
Mixed, incl. Structural constituent of cytoskeleton, and Dynein: TRIUR3_27202, TRIUR3_32731, TRIUR3_05612, TRIUR3_10140, TRIUR3_23532, TRIUR3_01523, TRIUR3_17763, TRIUR3_13675, TRIUR3_15597, TRIUR3_26086, TRIUR3_23913, TRIUR3_29342, TRIUR3_05802, TRIUR3_16774, TRIUR3_15228, TRIUR3_16004, TRIUR3_23652, TRIUR3_19257, TRIUR3_13027, TRIUR3_01567, TRIUR3_19256, TRIUR3_12271, TRIUR3_05431, TRIUR3_08140, TRIUR3_09129, TRIUR3_01929, TRIUR3_17105, TRIUR3_26861, TRIUR3_31384, TRIUR3_31430, T1LKT2_TRIUA, T1LZR6_TRIUA, T1MRC3_TRIUA, T1MT32_TRIUA, T1MVZ4_TRIUA, T1NA73_TRIUA, T1NF96_TRIUA
Medium-chain dehydrogenase/reductase, and Root cap development: TRIUR3_06202, TRIUR3_28259, TRIUR3_19787, TRIUR3_33686, TRIUR3_34029
